Organism: Aquilegia oxysepala
Source: MapMan bin assignment (PLAZA 5.0)

Genes assigned to this bin (2):
- Aqoxy1G01533
- Aqoxy5G00465

MapMan bin: Cytoskeleton organisation > actin and tubulin folding > Prefoldin co-chaperone complex > component PFD2
Identifier: 20.3.2.2
Parent bin: Cytoskeleton organisation > actin and tubulin folding > Prefoldin co-chaperone complex
